MapMan bin: Photosynthesis > photophosphorylation > photosystem II > PS-II complex > oxygen-evolving center (OEC) extrinsic proteins > Viridiplantae-specific components
Species: Arabidopsis thaliana
Database: MapMan bin assignment (Mercator4 X4, Ensembl Plants 39)
Identifier: 1.1.1.2.2.2
Parent bin: Photosynthesis > photophosphorylation > photosystem II > PS-II complex > oxygen-evolving center (OEC) extrinsic proteins
Child terms with annotated genes: Photosynthesis > photophosphorylation > photosystem II > PS-II complex > oxygen-evolving center (OEC) extrinsic proteins > Viridiplantae-specific components > OEC23 component PsbP (2); Photosynthesis > photophosphorylation > photosystem II > PS-II complex > oxygen-evolving center (OEC) extrinsic proteins > Viridiplantae-specific components > OEC16 component PsbQ (2)

Photosynthesis > photophosphorylation > photosystem II > PS-II complex > oxygen-evolving center (OEC) extrinsic proteins > Viridiplantae-specific components > OEC23 component PsbP (2):
PSBP-1, PSBP-2

Photosynthesis > photophosphorylation > photosystem II > PS-II complex > oxygen-evolving center (OEC) extrinsic proteins > Viridiplantae-specific components > OEC16 component PsbQ (2):
- PSBQA (photosystem II subunit QA)
- PSBQ-2 (photosystem II subunit Q-2)
